Organism: Shigella boydii CDC 3083-94. Proteins placed by automatic annotation (unreviewed entries).

Sub-pathway: D-glyceraldehyde 3-phosphate and glycerone phosphate from D-glucose
Step 4 of 4: fructose-bisphosphate aldolase (EC 4.1.2.13). Genes: fbaA (SbBS512_E3350, B2U0U1)
  beta-D-fructose 1,6-bisphosphate = D-glyceraldehyde 3-phosphate + dihydroxyacetone phosphate [RHEA:14729]

Sub-pathway: pyruvate from D-glyceraldehyde 3-phosphate
Step 2 of 5: phosphoglycerate kinase (EC 2.7.2.3). Genes: pgk (SbBS512_E3351, B2U0U2)
  (2R)-3-phosphoglycerate + ATP = (2R)-3-phospho-glyceroyl phosphate + ADP [RHEA:14801]
Step 3 of 5: phosphoglycerate mutase (2,3-diphosphoglycerate-dependent) (EC 5.4.2.11); phosphoglycerate mutase (2,3-diphosphoglycerate-independent) (EC 5.4.2.12). Genes: gpmI (SbBS512_E4040, B2U5D1)
  (2R)-2-phosphoglycerate = (2R)-3-phosphoglycerate [RHEA:15901]
Step 5 of 5: pyruvate kinase (EC 2.7.1.40). Genes: pykF (SbBS512_E1877, B2U2I1), pykA (SbBS512_E2130, B2U4A0)
  pyruvate + ATP = phosphoenolpyruvate + ADP + H(+) [RHEA:18157]

Pathway: glycolysis (carbohydrate degradation) in Shigella boydii CDC 3083-94.
